AGORA2 Syntrophus aciditrophicus SB: Tyrosine metabolism
Organism: Syntrophus aciditrophicus SB
5 reactions and 7 genes.

- 3-Hydroxyphenylacetate + proton + Nicotinamide adenine dinucleotide - reduced + O2 => (3,4-dihydroxyphenyl)acetate + Water + Nicotinamide adenine dinucleotide in the cytosol. 3-Hydroxyphenylacetate,NADH:oxygen oxidoreductase (3-hydroxylating) (EC 1.14.13.3), encoded by SYN_RS03435.
- 4-hydroxyphenylacetate + proton + Nicotinamide adenine dinucleotide - reduced + O2 => (3,4-dihydroxyphenyl)acetate + Water + Nicotinamide adenine dinucleotide in the cytosol. 4-hydroxyphenylacetate,nadh[c]:oxygen oxidoreductase (3-hydroxylating) (EC 1.14.13.3), encoded by SYN_RS03435.
- Nicotinamide adenine dinucleotide + Prephenate => 3-(4-hydroxyphenyl)pyruvate + Carbon dioxide + Nicotinamide adenine dinucleotide - reduced in the cytosol. prephenate dehydrogenase (EC 1.3.1.12), encoded by SYN_RS08650.
- 2-Oxoglutarate + L-tyrosine <=> 3-(4-hydroxyphenyl)pyruvate + L-glutamate in the cytosol. Tyrosine Transaminase (EC 2.6.1.1, 2.6.1.5, 2.6.1.57, 2.6.1.9), encoded by (SYN_RS12210 or SYN_RS07620 or SYN_RS07460) or SYN_RS07460 or (unknown gene and (SYN_RS06015 or SYN_RS12070)).
- Nicotinamide adenine dinucleotide phosphate + Prephenate => 3-(4-hydroxyphenyl)pyruvate + Carbon dioxide + Nicotinamide adenine dinucleotide phosphate - reduced in the cytosol. PrephenateNADP+ oxidoreductase(decarboxylating) (EC 1.3.1.13), encoded by SYN_RS08650.